# Vitamin B6 metabolism - Monodelphis domestica (gray short-tailed opossum)
KEGG pathway mdo00750
Organism: Monodelphis domestica (gray short-tailed opossum) (Eukaryotes > Animals > Mammals > Didelphimorphia)
Genes are placed on KEGG's reference pathway by orthology. The organism may not use every step.
Class: Metabolism > Metabolism of cofactors and vitamins

Reactions:
* 2-Oxo-3-hydroxy-4-phosphobutanoate <=> O-Phospho-4-hydroxy-L-threonine. O-Phospho-4-hydroxy-L-threonine + 2-Oxoglutarate <=> 2-Oxo-3-hydroxy-4-phosphobutanoate + L-Glutamate (R05085, EC 2.6.1.52). Catalysed by phosphoserine aminotransferase: PSAT1 (100012719).
* Pyridoxine phosphate => Pyridoxal phosphate. Pyridoxine phosphate + Oxygen <=> Hydrogen peroxide + Pyridoxal phosphate (R00278, EC 1.4.3.5). Catalysed by pyridoxamine 5'-phosphate oxidase: PNPO (100020042).
* Pyridoxal => Pyridoxal phosphate. ATP + Pyridoxal <=> ADP + Pyridoxal phosphate (R00174, EC 2.7.1.35). Catalysed by pyridoxine kinase: PDXK (100014731).
* Pyridoxal phosphate => Pyridoxal. Pyridoxal phosphate + H2O <=> Pyridoxal + Orthophosphate (R00173, EC 3.1.3.74). Catalysed by pyridoxal phosphatase: PDXP (100025700); pyridoxal phosphate phosphatase PHOSPHO2: PHOSPHO2 (100024396).
* Pyridoxal => 4-Pyridoxate. Pyridoxal + Oxygen + H2O <=> 4-Pyridoxate + Hydrogen peroxide (R01709, EC 1.2.3.1). Catalysed by aldehyde oxidase: AOX1 (100029977), AOX2 (100016433), AOX4 (100030014), 107648868.
* Pyridoxine <=> Pyridoxal. Pyridoxine + Oxygen <=> Pyridoxal + Hydrogen peroxide (R01711, EC 1.4.3.5). Catalysed by pyridoxamine 5'-phosphate oxidase: PNPO.
* Pyridoxine => Pyridoxine phosphate. ATP + Pyridoxine <=> ADP + Pyridoxine phosphate (R01909, EC 2.7.1.35). Catalysed by pyridoxine kinase: PDXK.
* Pyridoxine phosphate => Pyridoxine. Pyridoxine + Orthophosphate <=> Pyridoxine phosphate + H2O (R01911, EC 3.1.3.74). Catalysed by pyridoxal phosphatase: PDXP; pyridoxal phosphate phosphatase PHOSPHO2: PHOSPHO2.
* Pyridoxamine phosphate => Pyridoxal phosphate. Pyridoxamine phosphate + H2O + Oxygen <=> Pyridoxal phosphate + Ammonia + Hydrogen peroxide (R00277, EC 1.4.3.5). Catalysed by pyridoxamine 5'-phosphate oxidase: PNPO.
* Pyridoxamine <=> Pyridoxal. Pyridoxamine + H2O + Oxygen <=> Pyridoxal + Ammonia + Hydrogen peroxide (R01710, EC 1.4.3.5). Catalysed by pyridoxamine 5'-phosphate oxidase: PNPO.
* Pyridoxamine => Pyridoxamine phosphate. ATP + Pyridoxamine <=> ADP + Pyridoxamine phosphate (R02493, EC 2.7.1.35). Catalysed by pyridoxine kinase: PDXK.
* Pyridoxamine phosphate => Pyridoxamine. Pyridoxamine + Orthophosphate <=> Pyridoxamine phosphate + H2O (R02494, EC 3.1.3.74). Catalysed by pyridoxal phosphatase: PDXP; pyridoxal phosphate phosphatase PHOSPHO2: PHOSPHO2.
